Organism: Homo sapiens
Evidence: text mining, prediction, high-throughput screens or automatic expansion of pathway diagrams; not curated as such by hand

Text-mined or predicted regulation:
1. ANXA1 (Annexin A1) acts on [this gene product] [REACH; PMID 26987072]
2. EPHA1 (Ephrin type-A receptor 1) acts on [this gene product] [REACH; PMID 33396266]
3. NTRK1 (High affinity nerve growth factor receptor) acts on [this gene product] [REACH, Sparser; PMID 17341134]
4. SEMA3A (Semaphorin-3A) acts on [this gene product] [REACH, Sparser; PMID 12372285]
5. TBCA (Tubulin-specific chaperone A) acts on [this gene product] [REACH; PMID 24498195]
6. WEE1 (Wee1-like protein kinase) acts on [this gene product] [Sparser; PMID 31698798]
7. Signalling regulators without a cited paper, each acts on [this gene product]: EGFR [REACH]
8. FOS (Protein c-Fos) induces transcription of [this gene product] [ExTRI, GEREDB, RegNetwork, TRED, DoRothEA confidence D; PMID 12763101, 22349397, 23941877]
9. MEF2A (Myocyte-specific enhancer factor 2A) induces transcription of [this gene product] [ExTRI; PMID 12691662]
10. MYC (Myc proto-oncogene protein) induces transcription of [this gene product] [ExTRI; PMID 23941877]
11. NPAS4 (Neuronal PAS domain-containing protein 4) induces transcription of [this gene product] [ExTRI; PMID 23172225]
12. PDX1 (Pancreas/duodenum homeobox protein 1) induces transcription of [this gene product] [ExTRI; PMID 16887799]
13. TP53 (Cellular tumor antigen p53) induces transcription of [this gene product] [ExTRI; PMID 18490454]
14. Transcription factors without a cited paper, each regulates transcription of [this gene product]: CREB1 [RegNetwork, TRED, DoRothEA confidence D]; CTCF, TFAP2C [PAZAR, DoRothEA confidence D]; ETS1, SIX5, TCF4 [ENCODE-proximal]
15. Phosphorylation at Tyr15 by SRC [REACH, Sparser; PMID 21442427, 33445784]; NTRK2 [REACH, RLIMS-P, Sparser; PMID 17341134, 28316897]; CABLES1 [REACH, Sparser; PMID 10896159, 24975575]; BDNF [REACH; PMID 17341134]; NTRK1 [REACH, Sparser; PMID 17341134]; SEMA3A [REACH, Sparser; PMID 12372285]; EPHA1 [REACH; PMID 33396266]; APP [Sparser; PMID 19700222]; WEE1 [Sparser; PMID 31698798]; EGFR [REACH]
16. Phosphorylation at Ser159 by ANXA1 [REACH; PMID 26987072]; TBCA [REACH; PMID 24498195]

Target: CDK5
Identifier: Q00535
Protein name: Cyclin-dependent kinase 5